MapMan bin: Cellular respiration > tricarboxylic acid cycle > succinate dehydrogenase complex > components > component SDH5
Species: Salvia bowleyana
Database: MapMan bin assignment (PLAZA 5.0)
Identifier: 2.3.6.1.5
Parent bin: Cellular respiration > tricarboxylic acid cycle > succinate dehydrogenase complex > components

Genes assigned to this bin (1):
- SalBow7G1402
